A KEGG organism pathway
Organism: Paenibacillus polymyxa CR1 (Prokaryotes > Bacteria > Bacilli > Paenibacillus)
The steps and any description are KEGG's general ones. This genome's genes are matched to them by orthology.

Genes
X809_07815: recombination and DNA strand exchange inhibitor protein [K07456]
X809_29660: DNA mismatch repair protein MutS [K07456]
X809_30320: DNA mismatch repair protein MutL [K03572]
X809_02540: ATP-dependent DNA helicase UvrD [K03657; EC 5.6.2.4]
X809_09690: helicase [K03657; EC 5.6.2.4]
X809_35170: helicase UvrD [K03657; EC 5.6.2.4]
X809_39110: ATP-dependent DNA helicase PcrA [K03657; EC 5.6.2.4]
X809_31470: exodeoxyribonuclease VII large subunit [K03601; EC 3.1.11.6]
X809_31465: exodeoxyribonuclease VII small subunit [K03602; EC 3.1.11.6]
X809_20240: single-stranded DNA exonuclease [K07462; EC 3.1.-.-]
X809_06240: single-stranded DNA-binding protein [K03111]
X809_42070: single-stranded DNA-binding protein [K03111]
polC (X809_10405): DNA polymerase III PolC [K03763; EC 2.7.7.7]
X809_00015: DNA polymerase III subunit beta [K02338; EC 2.7.7.7]
X809_33110: DNA polymerase III subunit delta [K02340; EC 2.7.7.7]
X809_00110: ATPase [K02341; EC 2.7.7.7]
X809_09285: DNA polymerase III subunit epsilon [K02342; EC 2.7.7.7]
X809_39105: NAD-dependent DNA ligase LigA [K01972; EC 6.5.1.2]

Name of this pathway: Mismatch repair - Paenibacillus polymyxa CR1
KEGG pathway ppol03430
Class: Genetic Information Processing > Replication and repair
